Organism: Tichowtungia aerotolerans. Proteins placed by automatic annotation (unreviewed entries).

Member: glycine hydroxymethyltransferase (EC 2.1.2.1). Genes: rpiB (GT409_03820, A0A6P1M438)
  (6R)-5,10-methylene-5,6,7,8-tetrahydrofolate + glycine + H2O = (6S)-5,6,7,8-tetrahydrofolate + L-serine [RHEA:15481]
Member: methylenetetrahydrofolate reductase (NADH) (EC 1.5.1.54); methylenetetrahydrofolate reductase [NAD(P)H] (EC 1.5.1.20). Genes: metF (GT409_08445, A0A6P1M624)
  (6S)-5-methyl-5,6,7,8-tetrahydrofolate + NAD(+) = (6R)-5,10-methylene-5,6,7,8-tetrahydrofolate + NADH + H(+) [RHEA:19821]
Member: methylenetetrahydrofolate dehydrogenase (NADP(+)) (EC 1.5.1.5); methenyltetrahydrofolate cyclohydrolase (EC 3.5.4.9). Genes: folD (GT409_00120, A0A6P1M807)
  (6R)-5,10-methylene-5,6,7,8-tetrahydrofolate + NADP(+) = (6R)-5,10-methenyltetrahydrofolate + NADPH [RHEA:22812]
  (6R)-5,10-methenyltetrahydrofolate + H2O = (6R)-10-formyltetrahydrofolate + H(+) [RHEA:23700]

Pathway: tetrahydrofolate interconversion (one-carbon metabolism) in Tichowtungia aerotolerans.
